MapMan bin: RNA processing > mRNA silencing > miRNA pathway > miRNA degradation
Species: Physcomitrium patens
Database: MapMan bin assignment (MapMan store resource 542)
Identifier: 16.5.2.3
Parent bin: RNA processing > mRNA silencing > miRNA pathway
Child terms with annotated genes: RNA processing > mRNA silencing > miRNA pathway > miRNA degradation > uridylyltransferase (HESO1) (2); RNA processing > mRNA silencing > miRNA pathway > miRNA degradation > uridylyltransferase (URT1) (1); RNA processing > mRNA silencing > miRNA pathway > miRNA degradation > methylated miRNA exoribonuclease (SDN) (3)

RNA processing > mRNA silencing > miRNA pathway > miRNA degradation > uridylyltransferase (HESO1) (2):
- pp3c9_24560v3.1
- pp3c9_24568v3.1

RNA processing > mRNA silencing > miRNA pathway > miRNA degradation > uridylyltransferase (URT1) (1):
pp3c2_23720v3.1

RNA processing > mRNA silencing > miRNA pathway > miRNA degradation > methylated miRNA exoribonuclease (SDN) (3):
pp3c18_20990v3.1, pp3c1_5030v3.1, pp3c7_16700v3.1
